A KEGG organism pathway
Organism: Aliivibrio salmonicida (Prokaryotes > Bacteria > other Gammaproteobacteria > Aliivibrio)
Projected from a reference pathway through KEGG orthologs, so not all of it need apply to this organism.

## Reaction sequence 1
1. D-Erythrose 4-phosphate <=> 4-Phospho-D-erythronate. D-Erythrose 4-phosphate + NAD+ + H2O <=> 4-Phospho-D-erythronate + NADH + H+ (R01825, EC 1.2.1.72). Catalysed by D-erythrose 4-phosphate dehydrogenase: epd (VSAL_I0555).
2. 4-Phospho-D-erythronate <=> 2-Oxo-3-hydroxy-4-phosphobutanoate. 4-Phospho-D-erythronate + NAD+ <=> 2-Oxo-3-hydroxy-4-phosphobutanoate + NADH + H+ (R04210, EC 1.1.1.290). Catalysed by erythronate-4-phosphate dehydrogenase: pdxB (VSAL_I1072).
3. 2-Oxo-3-hydroxy-4-phosphobutanoate <=> O-Phospho-4-hydroxy-L-threonine. O-Phospho-4-hydroxy-L-threonine + 2-Oxoglutarate <=> 2-Oxo-3-hydroxy-4-phosphobutanoate + L-Glutamate (R05085, EC 2.6.1.52). Catalysed by phosphoserine aminotransferase: serC (VSAL_I2041), serC (VSAL_I2078).
4. O-Phospho-4-hydroxy-L-threonine => 2-Amino-3-oxo-4-phosphonooxybutyrate. O-Phospho-4-hydroxy-L-threonine + NAD+ <=> 2-Amino-3-oxo-4-phosphonooxybutyrate + NADH + H+ (R05681, EC 1.1.1.262). Catalysed by 4-hydroxythreonine-4-phosphate dehydrogenase: pdxA (VSAL_I0369).
5. 2-Amino-3-oxo-4-phosphonooxybutyrate => 3-Amino-2-oxopropyl phosphate. 2-Amino-3-oxo-4-phosphonooxybutyrate <=> 3-Amino-2-oxopropyl phosphate + CO2 (R07406, EC 1.1.1.262). Catalysed by 4-hydroxythreonine-4-phosphate dehydrogenase: pdxA.
6. 3-Amino-2-oxopropyl phosphate => Pyridoxine phosphate. 3-Amino-2-oxopropyl phosphate + 1-Deoxy-D-xylulose 5-phosphate <=> Pyridoxine phosphate + Orthophosphate + 2 H2O (R05838, EC 2.6.99.2). Catalysed by pyridoxine 5-phosphate synthase: pdxJ (VSAL_I2522).
7. Pyridoxine phosphate => Pyridoxal phosphate. Pyridoxine phosphate + Oxygen <=> Hydrogen peroxide + Pyridoxal phosphate (R00278, EC 1.4.3.5). Catalysed by pyridoxamine 5'-phosphate oxidase: pdxH (VSAL_II0021).

## Further reactions
O-Phospho-4-hydroxy-L-threonine => 4-Hydroxy-L-threonine. O-Phospho-4-hydroxy-L-threonine + H2O <=> 4-Hydroxy-L-threonine + Orthophosphate (R05086, EC 4.2.3.1). Catalysed by threonine synthase: thrC (VSAL_I2554).
Pyridoxal => Pyridoxal phosphate. ATP + Pyridoxal <=> ADP + Pyridoxal phosphate (R00174, EC 2.7.1.35). Catalysed by pyridoxine kinase: pdxY (VSAL_I2490).
Pyridoxine <=> Pyridoxal. Pyridoxine + Oxygen <=> Pyridoxal + Hydrogen peroxide (R01711, EC 1.4.3.5). Catalysed by pyridoxamine 5'-phosphate oxidase: pdxH.
Pyridoxine => Pyridoxine phosphate. ATP + Pyridoxine <=> ADP + Pyridoxine phosphate (R01909, EC 2.7.1.35). Catalysed by pyridoxine kinase: pdxY.
Pyridoxamine phosphate => Pyridoxal phosphate. Pyridoxamine phosphate + H2O + Oxygen <=> Pyridoxal phosphate + Ammonia + Hydrogen peroxide (R00277, EC 1.4.3.5). Catalysed by pyridoxamine 5'-phosphate oxidase: pdxH.
Pyridoxamine <=> Pyridoxal. Pyridoxamine + H2O + Oxygen <=> Pyridoxal + Ammonia + Hydrogen peroxide (R01710, EC 1.4.3.5). Catalysed by pyridoxamine 5'-phosphate oxidase: pdxH.
Pyridoxamine => Pyridoxamine phosphate. ATP + Pyridoxamine <=> ADP + Pyridoxamine phosphate (R02493, EC 2.7.1.35). Catalysed by pyridoxine kinase: pdxY.

The pathway described above: Vitamin B6 metabolism - Aliivibrio salmonicida
KEGG pathway vsa00750
Class: Metabolism > Metabolism of cofactors and vitamins

## Modules complete in this genome
Pyridoxal phosphate biosynthesis, erythrose-4P => pyridoxal-P (M00124)
